Pentose phosphate pathway in Acholeplasma equifetale ATCC 29724
Subsystem of EMBL GEMs Acholeplasma equifetale ATCC 29724, a genome-scale metabolic model of Acholeplasma equifetale ATCC 29724. It holds 11 reactions and 9 genes.
The model file names no subsystems; reactions are grouped by the subsystem or pathway that their identifiers have in BiGG, VMH, KEGG or MetaCyc, so a group may be only a fragment of its pathway.

reaction | equation | compartment | EC | gene rule | PMID
G6PDH2r: Glucose 6-phosphate dehydrogenase | D-Glucose 6-phosphate + Nicotinamide adenine dinucleotide phosphate <-> 6-phospho-D-glucono-1,5-lactone + H+ + Nicotinamide adenine dinucleotide phosphate - reduced | cytosol | 1.1.1.49 | WP_051614337.1 | -
PGL: 6-phosphogluconolactonase | 6-phospho-D-glucono-1,5-lactone + H2O -> 6-Phospho-D-gluconate + H+ | cytosol | 3.1.1.31 | WP_084301060.1 | -
GND: Phosphogluconate dehydrogenase | 6-Phospho-D-gluconate + Nicotinamide adenine dinucleotide phosphate -> CO2 + Nicotinamide adenine dinucleotide phosphate - reduced + D-Ribulose 5-phosphate | cytosol | 1.1.1.44 | WP_084301043.1 | -
RPE: Ribulose 5-phosphate 3-epimerase | D-Ribulose 5-phosphate <-> D-Xylulose 5-phosphate | cytosol | 5.1.3.1 | WP_026399877.1 | -
TKT1: Transketolase | Alpha-D-Ribose 5-phosphate + D-Xylulose 5-phosphate <-> Glyceraldehyde 3-phosphate + Sedoheptulose 7-phosphate | cytosol | 2.2.1.1 | WP_026400089.1 | -
TKT2: Transketolase | D-Erythrose 4-phosphate + D-Xylulose 5-phosphate <-> D-Fructose 6-phosphate + Glyceraldehyde 3-phosphate | cytosol | 2.2.1.1 | WP_026400089.1 | -
PFK_3: Phosphofructokinase (s7p) | ATP + Sedoheptulose 7-phosphate -> ADP + H+ + Sedoheptulose 1,7-bisphosphate | cytosol | 2.7.1.11 | WP_026399727.1 or WP_026399728.1 | -
FBA3: Sedoheptulose 1,7-bisphosphate D-glyceraldehyde-3-phosphate-lyase | Sedoheptulose 1,7-bisphosphate <-> Dihydroxyacetone phosphate + D-Erythrose 4-phosphate | cytosol | 4.1.2.13 | - | -
RPI: Ribose-5-phosphate isomerase | Alpha-D-Ribose 5-phosphate <-> D-Ribulose 5-phosphate | cytosol | 5.3.1.6 | WP_026399659.1 | -
G6PI: Glucose 6 phosphate isomerase | D-Glucose 6-phosphate <-> Beta D glucose 6 phosphate | cytosol | 5.3.1.9 | WP_026400052.1 | -
G6PBDH: Beta-D-Glucose-6-phosphate NADP+ 1-oxoreductase | Nicotinamide adenine dinucleotide phosphate + Beta D glucose 6 phosphate -> 6-phospho-D-glucono-1,5-lactone + H+ + Nicotinamide adenine dinucleotide phosphate - reduced | cytosol | 1.1.1.49 | WP_051614337.1 | -